Organism: Durio zibethinus
Source: MapMan bin assignment (PLAZA 5.0)

Genes assigned to this bin (1):
- Duzib177G0724

MapMan bin: RNA biosynthesis > RNA polymerase II-dependent transcription > transcription initiation > TFIIh basal transcription factor complex > CAK kinase module > cyclin component
Identifier: 15.3.3.5.2.1
Parent bin: RNA biosynthesis > RNA polymerase II-dependent transcription > transcription initiation > TFIIh basal transcription factor complex > CAK kinase module
